Organism: Darwinula stevensoni. Proteins placed by automatic annotation (unreviewed entries).

Other members. Genes: DSTB1V02_LOCUS4224 (A0A7R8XBQ7), DSTB1V02_LOCUS13995 (A0A7R9AHS2), DSTB1V02_LOCUS14289 (A0A7R9AII0)

Pathway: L-arginine biosynthesis (amino-acid biosynthesis) in Darwinula stevensoni.
